Glycerolipid metabolism - Actinidia eriantha (wild kiwifruit)
KEGG pathway aew00561
Organism: Actinidia eriantha (wild kiwifruit) (Eukaryotes > Plants > Eudicots > Actinidiaceae)
The steps and any description are KEGG's general ones. This genome's genes are matched to them by orthology.
Class: Metabolism > Lipid metabolism

[Triacylglycerol biosynthesis (module M00089, complete in this genome)]
(1) sn-Glycerol 3-phosphate => 1-Acyl-sn-glycerol 3-phosphate. sn-Glycerol 3-phosphate + Acyl-CoA <=> 1-Acyl-sn-glycerol 3-phosphate + CoA (R00851, EC 2.3.1.15). Catalysed by glycerol-3-phosphate O-acyltransferase: ATS1 (130756621); glycerol-3-phosphate O-acyltransferase 3/4: 130778607, 130781813, 130785147, 130793720; glycerol-3-phosphate acyltransferase: 130751047, 130758462, 130764124, 130770334, 130775499, 130782147, GPAT1 (130788953), 130792678, 130794508.
(2) 1-Acyl-sn-glycerol 3-phosphate => Phosphatidate. Phosphatidate + CoA <=> 1-Acyl-sn-glycerol 3-phosphate + Acyl-CoA (R02241, EC 2.3.1.51). Catalysed by 1-acyl-sn-glycerol-3-phosphate acyltransferase: 130750188, 130773834, 130792052, 130796551; lysocardiolipin and lysophospholipid acyltransferase: LPAT4 (130758161), LPAT5 (130786030); lysophospholipid acyltransferase: 130753409, 130773119, 130793528, 130794989; lysophosphatidic acid acyltransferase / lysophosphatidylinositol acyltransferase: 130757692, 130766789, LPAT2 (130774039), 130790047; TAG lipase / steryl ester hydrolase / phospholipase A2 / LPA acyltransferase: 130757273, 130790100.
(3) Phosphatidate => 1,2-Diacyl-sn-glycerol. Phosphatidate + H2O <=> 1,2-Diacyl-sn-glycerol + Orthophosphate (R02239, EC 3.1.3.4). Catalysed by phosphatidate phosphatase LPIN: 130751630, 130758853, 130760345; diacylglycerol diphosphate phosphatase / phosphatidate phosphatase: 130765394, 130765576, 130768374, 130768410, 130771456, 130792262.
(4) 1,2-Diacyl-sn-glycerol => Triacylglycerol. Triacylglycerol + CoA <=> 1,2-Diacyl-sn-glycerol + Acyl-CoA (R02251, EC 2.3.1.20). Catalysed by diacylglycerol O-acyltransferase 1: TAG1 (130757342); diacylglycerol O-acyltransferase 2, plant: 130758980, 130777830, 130778143; diacylglycerol O-acyltransferase 3, plant: 130759520, 130764094; diacylglycerol/phytol O-acyltransferase: 130776839, 130776840, PES1 (130786638).

[Acylglycerol degradation (module M00098, complete in this genome)]
(1) Triacylglycerol => 1,2-Diacyl-sn-glycerol. Triacylglycerol + H2O <=> 1,2-Diacyl-sn-glycerol + Fatty acid (R02250, EC 3.1.1.3). Catalysed by TAG lipase / steryl ester hydrolase / phospholipase A2 / LPA acyltransferase: 130757273, 130790100.
(2) 1,2-Diacyl-sn-glycerol => 1-Acylglycerol. 1,2-Diacyl-sn-glycerol + H2O <=> 1-Acylglycerol + Fatty acid (R02687, EC 3.1.1.3). Catalysed by TAG lipase / steryl ester hydrolase / phospholipase A2 / LPA acyltransferase: 130757273, 130790100.
(3) 1-Acylglycerol => Glycerol. 1-Acylglycerol + H2O <=> Glycerol + Fatty acid (R01351, EC 3.1.1.23). Catalysed by acylglycerol lipase: 130753049, 130760559, 130796028.

[Sulfoquinovosyldiacylglycerol (SQDG) biosynthesis, glucose-1P => SQDG (module M01048, partly present)]
(1) D-Glucose 1-phosphate => UDP-glucose. UTP + D-Glucose 1-phosphate <=> Diphosphate + UDP-glucose (R00289, EC 2.7.7.9). Catalysed by UTP---glucose-1-phosphate uridylyltransferase: 130762824, 130792564.
(2) UDP-glucose => UDP-6-sulfoquinovose. UDP-glucose + Sulfite <=> UDP-6-sulfoquinovose + H2O (R05775, EC 3.13.1.1). Catalysed by UDP-sulfoquinovose synthase: 130765104, 130765447, 130765804.
(3) UDP-6-sulfoquinovose + 1,2-Diacyl-sn-glycerol => Sulfoquinovosyldiacylglycerol. Reaction R06867. No gene is listed for this step.

[Further reactions]
* sn-Glycerol 3-phosphate => Glycerol. sn-Glycerol 3-phosphate + H2O <=> Glycerol + Orthophosphate (R00841, EC 3.1.3.21). Catalysed by (DL)-glycerol-3-phosphatase: 130784984.
* Glycerol => sn-Glycerol 3-phosphate. ATP + Glycerol <=> ADP + sn-Glycerol 3-phosphate (R00847, EC 2.7.1.30). Catalysed by glycerol kinase: 130766978, 130796354.
* 1,2-Diacyl-sn-glycerol => Phosphatidate. ATP + 1,2-Diacyl-sn-glycerol <=> ADP + Phosphatidate (R02240, EC 2.7.1.107). Catalysed by diacylglycerol kinase (ATP): 130750332, 130751308, 130753946, 130755066, 130762074, 130774295, 130778247, 130780332, 130790971.
* 1,2-Diacyl-3-beta-D-galactosyl-sn-glycerol => Digalactosyl-diacylglycerol. 1,2-Diacyl-3-beta-D-galactosyl-sn-glycerol + UDP-alpha-D-galactose <=> Digalactosyl-diacylglycerol + UDP (R04469, EC 2.4.1.241). Catalysed by digalactosyldiacylglycerol synthase: 130757219, 130772481, 130781351, 130790086, 130793548.
* Digalactosyl-diacylglycerol => 1,2-Diacyl-3-beta-D-galactosyl-sn-glycerol. Digalactosyl-diacylglycerol + H2O <=> 1,2-Diacyl-3-beta-D-galactosyl-sn-glycerol + D-Galactose (R04470, EC 3.2.1.22). Catalysed by alpha-galactosidase: 130749957, 130763262, 130765112, 130769885, 130792314.
* 1,2-Diacyl-3-beta-D-galactosyl-sn-glycerol => 1,2-Diacyl-3-O-[beta-D-galactosyl-(1->6)-beta-D-galactosyl]-sn-glycerol. 2 1,2-Diacyl-3-beta-D-galactosyl-sn-glycerol <=> 1,2-Diacyl-3-O-[beta-D-galactosyl-(1->6)-beta-D-galactosyl]-sn-glycerol + 1,2-Diacyl-sn-glycerol (R04472, EC 2.4.1.184). Catalysed by galactolipid galactosyltransferase: SFR2 (130757499).
* 1,2-Diacyl-sn-glycerol => 1,2-Diacyl-3-beta-D-galactosyl-sn-glycerol. UDP-alpha-D-galactose + 1,2-Diacyl-sn-glycerol <=> UDP + 1,2-Diacyl-3-beta-D-galactosyl-sn-glycerol (R02691, EC 2.4.1.46). Catalysed by 1,2-diacylglycerol 3-beta-galactosyltransferase: 130756615, 130790928, 130793391, 130796304.
* 1,2-Diacyl-sn-glycerol => Triacylglycerol. Phospholipid + 1,2-Diacyl-sn-glycerol <=> Lysophospholipid + Triacylglycerol (R05333, EC 2.3.1.158). Catalysed by phospholipid:diacylglycerol acyltransferase: 130770873, 130782761, 130784598.
* D-Glyceraldehyde <=> D-Glycerate. D-Glyceraldehyde + NAD+ + H2O <=> D-Glycerate + NADH + H+ (R01752, EC 1.2.1.3). Catalysed by aldehyde dehydrogenase (NAD+): 130750447, 130767257, 130767358, 130770329, 130772465, 130772844, 130780243, ALDH3F1 (130783741), 130786550, 130788545; aldehyde dehydrogenase family 7 member A1: ALDH7B4 (130762503).
* D-Glycerate => 3-Phospho-D-glycerate. ATP + D-Glycerate <=> ADP + 3-Phospho-D-glycerate (R01514, EC 2.7.1.31). Catalysed by D-glycerate 3-kinase: 130754160.
* Glycerol <=> D-Glyceraldehyde. Glycerol + NADP+ <=> D-Glyceraldehyde + NADPH + H+ (R01041, EC 1.1.1.2). Catalysed by alcohol dehydrogenase (NADP+): 130751075, 130766028, 130781477, 130781576, 130782846, 130794213.

[Modules complete in this genome]
* Acylglycerol degradation (M00098)
* Triacylglycerol biosynthesis (M00089)
